A KEGG organism pathway
Organism: Rubrivivax gelatinosus (Prokaryotes > Bacteria > Betaproteobacteria > Rubrivivax)
The steps and any description are KEGG's general ones. This genome's genes are matched to them by orthology.

Reactions:
di-trans,poly-cis-Undecaprenyl diphosphate => di-trans,poly-cis-Undecaprenyl phosphate. di-trans,poly-cis-Undecaprenyl diphosphate + H2O <=> di-trans,poly-cis-Undecaprenyl phosphate + Orthophosphate (R05627, EC 3.6.1.27). Catalysed by undecaprenyl-diphosphatase: RGE_13090, uppP (RGE_35030); undecaprenyl-diphosphatase: RGE_24940.
N-Acetyl-alpha-D-glucosaminyl-diphospho-ditrans,octacis-undecaprenol + UDP-N-acetyl-D-mannosamine => N-Acetyl-beta-D-mannosaminyl-(1->4)-N-acetyl-alpha-D-glucosaminyl-diphospho-ditrans,octacis-undecaprenol. UDP-N-acetyl-D-mannosamine + N-Acetyl-alpha-D-glucosaminyl-diphospho-ditrans,octacis-undecaprenol <=> N-Acetyl-beta-D-mannosaminyl-(1->4)-N-acetyl-alpha-D-glucosaminyl-diphospho-ditrans,octacis-undecaprenol + UDP (R06129, EC 2.4.1.187). Catalysed by N-acetylglucosaminyldiphosphoundecaprenol N-acetyl-beta-D-mannosaminyltransferase: RGE_10830.

This pathway is Teichoic acid biosynthesis - Rubrivivax gelatinosus.
KEGG pathway rge00552
Class: Metabolism > Glycan biosynthesis and metabolism

Teichoic acids (TAs) are a class of cell surface glycopolymers found in the cell wall of Gram-positive bacteria. They are anionic polymers consisting of glycerol phosphate (GroP) or ribitol phosphate (RboP) repeat units linked by phosphodiester bonds. There are two types of teichoic acids: wall teichoic acid (WTA), which is attached to peptidoglycan by a disaccharide linkage unit, and lipoteichoic acid (LTA), which is attached to the plasma membrane by the Glc-DAG anchor. The repat units of both WTA and LTA may further be modified by glycosyl residues and/or D-alanine esters, generating structural variations.
